Pathway: Carbapenem biosynthesis - Tichowtungia aerotolerans
KEGG pathway taer00332
Organism: Tichowtungia aerotolerans (Prokaryotes > Bacteria > Kiritimatiellota > Tichowtungia)
Projected from a reference pathway through KEGG orthologs, so not all of it need apply to this organism.
Class: Metabolism > Biosynthesis of other secondary metabolites

Reactions
L-Glutamate => L-Glutamyl 5-phosphate. ATP + L-Glutamate <=> ADP + L-Glutamyl 5-phosphate (R00239, EC 2.7.2.11). Catalysed by glutamate 5-kinase: proB (GT409_08975).
L-Glutamyl 5-phosphate => L-Glutamate 5-semialdehyde. L-Glutamate 5-semialdehyde + Orthophosphate + NADP+ <=> L-Glutamyl 5-phosphate + NADPH + H+ (R03313, EC 1.2.1.41). Catalysed by glutamate-5-semialdehyde dehydrogenase: GT409_08970.
